Organism: Trifolium pratense
Source: MapMan bin assignment (PLAZA 5.0)

Transcription factor (4):
TPR.G15653, TPR.G3124, TPR.G37218, TPR.G38699

Regulatory protein (1):
TPR.G15634

MapMan bin: Cell wall organisation > cutin and suberin > biosynthesis regulation
Identifier: 21.9.3
Parent bin: Cell wall organisation > cutin and suberin
Child terms with annotated genes: Cell wall organisation > cutin and suberin > biosynthesis regulation > transcription factor (SHN) (4); Cell wall organisation > cutin and suberin > biosynthesis regulation > regulatory protein (CFL) (1)
